Organism: Acer truncatum
Source: MapMan bin assignment (PLAZA 5.0)

Genes assigned to this bin (1):
- Atru.chr9.755

MapMan bin: DNA damage response > mismatch repair (MMR) > MSH2-x mismatch repair heterodimer components > component MSH2
Identifier: 14.7.1.1
Parent bin: DNA damage response > mismatch repair (MMR) > MSH2-x mismatch repair heterodimer components
